Organism: Reinekea marinisedimentorum. Proteins placed by automatic annotation (unreviewed entries).

Member: phosphatidylglycerol--prolipoprotein diacylglyceryl transferase (EC 2.5.1.145). Genes: lgt (BCF53_101386, A0A4V2UKE7)
  L-cysteinyl-[prolipoprotein] + a 1,2-diacyl-sn-glycero-3-phospho-(1'-sn-glycerol) = an S-1,2-diacyl-sn-glyceryl-L-cysteinyl-[prolipoprotein] + sn-glycerol 1-phosphate + H(+) [RHEA:56712]

Pathway: lipoprotein biosynthesis (diacylglyceryl transfer) (protein modification) in Reinekea marinisedimentorum.
